S-adenosyl-L-methionine biosynthesis in Anser cygnoides

Class: Amino-acid biosynthesis. Proteins placed by automatic annotation (unreviewed entries).

Sub-pathway: S-adenosyl-L-methionine from L-methionine
Step 1 of 1: methionine adenosyltransferase (EC 2.5.1.6). Genes: LOC106040411 (A0A8B9DFZ6), ENSACDG00005014360.1 (A0A8B9EF69), MAT1A (A0A8B9EIP4)
  L-methionine + ATP + H2O = S-adenosyl-L-methionine + phosphate + diphosphate [RHEA:21080]

Not placed at a step:
Other members. Genes: ENSACDG00005006286.1 (A0A8B9DLE1)
